A KEGG organism pathway
Organism: Natronocytophaga cellulosiphila ABcell3
Genes are placed on KEGG's reference pathway by orthology. The organism may not use every step.
Only part of this genome's gene assignments is listed here.

[Reactions]
* Orotate + 5-Phospho-alpha-D-ribose 1-diphosphate <=> Orotidine 5'-phosphate. Orotidine 5'-phosphate + Diphosphate <=> Orotate + 5-Phospho-alpha-D-ribose 1-diphosphate (R01870, EC 2.4.2.10). Catalysed by orotate phosphoribosyltransferase: pyrE (RCC89_09895).
* Uridine => UMP. ATP + Uridine <=> ADP + UMP (R00964, EC 2.7.1.48). Catalysed by uridine kinase: udk (RCC89_06630).
* Uridine => UMP. UTP + Uridine <=> UDP + UMP (R00967). Catalysed by uridine kinase: udk.
* Uridine => UMP. GTP + Uridine <=> GDP + UMP (R00968, EC 2.7.1.48). Catalysed by uridine kinase: udk.
* Uridine => UMP. ITP + Uridine <=> IDP + UMP (R00970). Catalysed by uridine kinase: udk.
* Uridine => UMP. dGTP + Uridine <=> dGDP + UMP (R01880). Catalysed by uridine kinase: udk.
* Uridine => UMP. dTTP + Uridine <=> dTDP + UMP (R02097). Catalysed by uridine kinase: udk.
* Uridine => UMP. dCTP + Uridine <=> dCDP + UMP (R02327). Catalysed by uridine kinase: udk.
* Uridine => UMP. dUTP + Uridine <=> dUDP + UMP (R02332). Catalysed by uridine kinase: udk.
* Cytidine => CMP. ATP + Cytidine <=> ADP + CMP (R00513, EC 2.7.1.48). Catalysed by uridine kinase: udk.
* Cytidine => CMP. UTP + Cytidine <=> UDP + CMP (R00516). Catalysed by uridine kinase: udk.
* Cytidine => CMP. GTP + Cytidine <=> GDP + CMP (R00517, EC 2.7.1.48). Catalysed by uridine kinase: udk.
* Cytidine => CMP. dATP + Cytidine <=> dADP + CMP (R01548). Catalysed by uridine kinase: udk.
* Cytidine => CMP. dGTP + Cytidine <=> dGDP + CMP (R02091). Catalysed by uridine kinase: udk.
* Cytidine => CMP. dCTP + Cytidine <=> dCDP + CMP (R02371). Catalysed by uridine kinase: udk.
* Cytidine => CMP. dUTP + Cytidine <=> dUDP + CMP (R02372). Catalysed by uridine kinase: udk.

This pathway is Pyrimidine metabolism - Natronocytophaga cellulosiphila ABcell3.
KEGG pathway ncel00240
Class: Metabolism > Nucleotide metabolism
